# DNA damage response > base excision repair (BER) > uracil repair DNA glycosylase (UNG)

Organism: Acer truncatum
Source: MapMan bin assignment (PLAZA 5.0)

Genes assigned to this bin (2):
- Atru.chr11.1191
- Atru.chr11.1197

Identifier: 14.5.9
Parent bin: DNA damage response > base excision repair (BER)
